Ligases: forming carbon-sulfur bonds (EC 6.2) in the metabolic network bigg_iPC815 of Yersinia pestis

- O-succinylbenzoate-CoA ligase (SUCBZL): 2-succinylbenzoate + CoA + ATP => diphosphate + AMP + 2-succinylbenzoyl-CoA [cytoplasm]. Genes: ISU59_12035. EC 6.2.1.26
- Succinyl-CoA synthetase (ADP-forming) (SUCOAS): succinyl-CoA + ADP + phosphate <=> CoA + ATP + succinate [cytoplasm]. Genes: YPO1116 and YPO1115. EC 6.2.1.5
- Acetyl-CoA synthetase (ACS): CoA + ATP + acetate => acetyl-CoA + diphosphate + AMP [cytoplasm]. Genes: YPO0253. EC 6.2.1.1
- Acyl-[acyl-carrier-protein] synthetase (n-C14:0) (AACPS1): ATP + acyl carrier protein + tetradecanoate => diphosphate + AMP + myristoyl-[acyl-carrier protein] [cytoplasm]. Genes: YPO0793 and YPO1600. EC 6.2.1.20
- Acyl-[acyl-carrier-protein] synthetase (n-C14:1) (AACPS2): (9E)-tetradecenoic acid + ATP + acyl carrier protein => diphosphate + AMP + Cis-tetradec-7-enoyl-[acyl-carrier protein] (n-C14:1) [cytoplasm]. Genes: YPO0793 and YPO1600. EC 6.2.1.20
- Acyl-[acyl-carrier-protein] synthetase (n-C16:0) (AACPS3): hexadecanoate + ATP + acyl carrier protein => diphosphate + AMP + palmitoyl-[acyl-carrier protein] [cytoplasm]. Genes: YPO0793 and YPO1600. EC 6.2.1.20
- Acyl-[acyl-carrier-protein] synthetase (n-C18:0) (AACPS6): ATP + acyl carrier protein + octadecanoate => diphosphate + AMP + Octadecanoyl-ACP (n-C18:0ACP) [cytoplasm]. Genes: YPO0793 and YPO1600. EC 6.2.1.20
- Acyl-[acyl-carrier-protein] synthetase (n-C12:0) (AACPS7): ATP + acyl carrier protein + dodecanoate => diphosphate + AMP + Dodecanoyl-[acyl-carrier protein] [cytoplasm]. Genes: YPO0793 and YPO1600. EC 6.2.1.l
- Acyl-[acyl-carrier-protein] synthetase (n-C10:0) (AACPS8): decanoate + ATP + acyl carrier protein => diphosphate + AMP + Decanoyl-ACP (n-C10:0ACP) [cytoplasm]. Genes: YPO0793 and YPO1600. EC 6.2.1.20
- Acyl-[acyl-carrier-protein] synthetase (n-C8:0) (AACPS9): ATP + acyl carrier protein + octanoate => diphosphate + AMP + Octanoyl-ACP (n-C8:0ACP) [cytoplasm]. Genes: YPO0793 and YPO1600. EC 6.2.1.l
